# Protein modification > glycosylation

Organism: Vanilla planifolia
Source: MapMan bin assignment (PLAZA 5.0)

Protein modification > glycosylation > N-linked glycosylation (51):
HPP92_000351, HPP92_000418, HPP92_000805, HPP92_001019, HPP92_001282, HPP92_001348, HPP92_001371, HPP92_001424, HPP92_001427, HPP92_001519, HPP92_001839, HPP92_003455, HPP92_004052, HPP92_004948, HPP92_005689, HPP92_005698, HPP92_006025, HPP92_006203, HPP92_010187, HPP92_010293, HPP92_010328, HPP92_010418, HPP92_010829, HPP92_011711, HPP92_012518,
HPP92_012631, HPP92_012827, HPP92_014277, HPP92_014369, HPP92_014428, HPP92_016892, HPP92_016896, HPP92_017867, HPP92_018936, HPP92_018937, HPP92_020134, HPP92_020200, HPP92_020680, HPP92_021963, HPP92_022155, HPP92_022974, HPP92_023192, HPP92_023706, HPP92_024488, HPP92_024828, HPP92_025445, HPP92_025493, HPP92_025666, HPP92_025805, HPP92_025837,
HPP92_026632

Protein modification > glycosylation > O-linked glycosylation (14):
- HPP92_014000
- HPP92_018360
- HPP92_003236
- HPP92_000998
- HPP92_001984
- HPP92_012526
- HPP92_006960
- HPP92_000479
- HPP92_001970
- HPP92_026116
- HPP92_000441
- HPP92_014853
- HPP92_013979
- HPP92_015181

Protein modification > glycosylation > C-linked glycosylation (1):
HPP92_026691

Identifier: 18.1
Parent bin: Protein modification
Child terms with annotated genes: Protein modification > glycosylation > N-linked glycosylation (51); Protein modification > glycosylation > O-linked glycosylation (14); Protein modification > glycosylation > C-linked glycosylation (1)
